AGORA2 Novosphingobium aricivorans DSM 12444: NAD metabolism
Organism: Novosphingobium aricivorans DSM 12444
15 reactions and 12 genes.
Reactions are grouped by the subsystem they have in other AGORA2 strains.

- L-aspartate + H2O + O2 -> Hydrogen peroxide + Ammonium + Oxaloacetate in the cytoplasm. L-aspartate oxidase (EC 1.4.3.16), encoded by SARO_RS02050.
- L-aspartate + Fumarate -> H+ + Iminoaspartate + Succinate in the cytoplasm. L-aspartate oxidase (EC 1.4.3.16), no gene assigned.
- Dihydroxyacetone phosphate + Iminoaspartate -> 2 H2O + phosphate + quinolinate(2-) in the cytoplasm. quinolinate synthase (EC 4.1.99.-), encoded by SARO_RS00445.
- 2 H+ + 5-Phospho-alpha-D-ribose 1-diphosphate + quinolinate(2-) -> CO2 + Nicotinate D-ribonucleotide + Diphosphate in the cytoplasm. Nicotinate-Nucleotide Diphosphorylase (Carboxylating) (EC 2.4.2.19), encoded by SARO_RS01130.
- ATP + H+ + Nicotinate D-ribonucleotide -> Deamino-NAD+ + Diphosphate in the cytoplasm. Nicotinate-Nucleotide Adenylyltransferase (EC 2.7.7.1, 2.7.7.18), encoded by SARO_RS00295.
- ATP + Deamino-NAD+ + Ammonium -> AMP + H+ + NAD+ + Diphosphate in the cytoplasm. NAD synthase (nh3) (EC 6.3.1.5, 6.3.5.1), encoded by SARO_RS04845.
- ATP + Deamino-NAD+ + L-glutamine + H2O -> AMP + L-glutamate + H+ + NAD+ + Diphosphate in the cytoplasm. NAD Synthase (Glutamine-Hydrolysing) (EC 6.3.5.1), encoded by SARO_RS04845.
- 5,6-Dimethylbenzimidazole + Nicotinate D-ribonucleotide -> N1-(5-Phospho-alpha-D-ribosyl)-5,6-dimethylbenzimidazole + H+ + Nicotinate in the cytoplasm. Nicotinate-nucleotide dimethylbenzimidazole phosphoribosyltransferase (EC 2.4.2.21), encoded by SARO_RS01645.
- H+ + Nicotinate + 5-Phospho-alpha-D-ribose 1-diphosphate -> Nicotinate D-ribonucleotide + Diphosphate in the cytoplasm. NAPRTase (EC 2.4.2.11), no gene assigned.
- H2O + Nicotinate D-ribonucleotide -> Nicotinate D-ribonucleoside + phosphate in the cytoplasm. Nicotinate D-Ribonucleotide Phosphohydrolase (EC 3.1.3.-, 3.1.3.5), encoded by SARO_RS02790.
- L-aspartate + O2 -> Hydrogen peroxide + H+ + Iminoaspartate in the cytoplasm. L-aspartate oxidase (EC 1.4.3.16), encoded by SARO_RS02050.
- ATP + NAD+ -> ADP + H+ + NADP+ in the cytoplasm. NAD Kinase (EC 2.7.1.23), encoded by SARO_RS09970.
- dTTP + NAD+ -> dTDP + H+ + NADP+ in the cytoplasm. NAD kinase (dTTP) (EC 2.7.1.23), encoded by SARO_RS09970.
- ADP + H+ + NMN -> ATP + N-Ribosylnicotinamide in the cytoplasm. NMN phosphatase (EC 3.1.3.2), encoded by SARO_RS00065.
- NAD+ + NADPH <-> NADH + NADP+ in the cytoplasm. NAD(P) transhydrogenase (B-specific) (EC 1.6.1.1), encoded by SARO_RS09225 or SARO_RS09230 or SARO_RS09235.

Genes: SARO_RS02050, SARO_RS09970, SARO_RS04845, SARO_RS00065, SARO_RS00295, SARO_RS01645, SARO_RS01130, SARO_RS02790, SARO_RS00445, SARO_RS09225, SARO_RS09230, SARO_RS09235